Organism: Secale cereale
Source: MapMan bin assignment (PLAZA 5.0)

Genes assigned to this bin (1):
- GWHGASIY027639

MapMan bin: Lipid metabolism > lipid degradation > fatty acid degradation > alternative beta-oxidation > monofunctional enoyl-CoA hydratase
Identifier: 5.7.3.3.1
Parent bin: Lipid metabolism > lipid degradation > fatty acid degradation > alternative beta-oxidation
